N-acetylmuramate degradation in Pedobacter suwonensis

Class: Amino-sugar metabolism. Proteins placed by automatic annotation (unreviewed entries).

Member: N-acetylmuramic acid 6-phosphate etherase (EC 4.2.1.126). Genes: murQ (SAMN04488511_110112, A0A1I0TIS0)
  N-acetyl-D-muramate 6-phosphate + H2O = N-acetyl-D-glucosamine 6-phosphate + (R)-lactate [RHEA:26410]
